Organism: Bacteroides sp. 2_1_22
Category: Metabolic
Propagated by homology from PW002064

Description
Most bacteria, including Escherichia coli, are composed of murein which protects and stabilizes the cell wall. Over half of the murein is broken down by Escherichia coli and recycled for the next generation. The main muropeptide is GlcNAc-anhydro-N-acetylmuramic acid (anhMurNAc)-l-Ala-γ-d-Glu-meso-Dap-d-Ala which enters the cytoplasm by AmpG protein. The peptide is then released from the muropeptide. 1,6-Anhydro-N-acetylmuramic acid (anhMurNAc) is recycled by its conversion to N-acetylglucosamine-phosphate (GlcNAc-P). The sugar is phosphorylated by anhydro-N-acetylmuramic acid kinase (AnmK) to produce MurNAc-P. Etherase cleaves MurNAc-P to produce N-acetyl-D-glucosamine 6-phosphate. The product can undergo further degradation or be recycled into peptidoglycan monomers. The pathway's final product is a peptidoglycan biosynthesis precursor, UDP-N-acetyl-α-D-muramate. The enzyme muropeptide ligase (mpl), attaches the recovered Ala-Glu-DAP tripeptide to the precursor UDP-N-acetyl-α-D-muramate to return to the peptide to the peptidoglycan biosynthetic pathway to synthesize the cell wall.

Reactions among these elements
1. N-Acetylmuramate 6-phosphate + Water <=> N-Acetyl-D-Glucosamine 6-Phosphate + D-Lactic acid; catalysed by N-acetylmuramic acid 6-phosphate etherase
2. N-Acetyl-D-Glucosamine 6-Phosphate + Water => D-glucosamine 6-phosphate + Acetic acid; catalysed by N-acetylglucosamine-6-phosphate deacetylase
3. D-glucosamine 6-phosphate <=> Glucosamine-1P; catalysed by phosphoglucosamine mutase

Proteins
N-acetylmuramic acid 6-phosphate etherase; N-acetylglucosamine-6-phosphate deacetylase; Phosphoglucosamine mutase; N-acetylmuramoyl-L-alanine amidase

Genes in the diagram
HMPREF0102_01259, HMPREF0102_04158, HMPREF0102_03633, HMPREF0102_01942, murQ, nagA, glmM

Compounds and other labels in the diagram
1,6-anhydro-N-acetyl-β-muramate; Acetic acid; Acetyl-CoA; Adenosine diphosphate; Adenosine triphosphate; Coenzyme A; D-glucosamine 6-phosphate; D-Lactic acid; diphosphate; GlcNAc-1,6-anhMurNAc-L-Ala-?-D-Glu-DAP-D-Ala; Glucosamine-1P; Hydrogen Ion; L-Ala-γ-D-Glu-DAP-D-Ala; Lipopolysaccharide; N-Acetyl-D-glucosamine; N-Acetyl-D-Glucosamine 6-Phosphate; N-Acetyl-glucosamine 1-phosphate; N-acetyl-β-D-glucosamine(anhydrous)-N-acetylmuramate; N-Acetylmuramate 6-phosphate; Protein; Uridine diphosphate-N-acetylglucosamine; Uridine triphosphate; Water

Pathway: 1,6-Anhydro-N-acetylmuramic Acid Recycling (PW499204)